Organism: Rubellimicrobium roseum. Proteins placed by automatic annotation (unreviewed entries).

Sub-pathway: XMP from xanthine
Step 1 of 1: xanthine phosphoribosyltransferase (EC 2.4.2.22); hypoxanthine phosphoribosyltransferase (EC 2.4.2.8). Genes: gpt (FHG71_21940, A0A5C4N6L7)
  XMP + diphosphate = xanthine + 5-phospho-alpha-D-ribose 1-diphosphate [RHEA:10800]
  IMP + diphosphate = hypoxanthine + 5-phospho-alpha-D-ribose 1-diphosphate [RHEA:17973]
  GMP + diphosphate = guanine + 5-phospho-alpha-D-ribose 1-diphosphate [RHEA:25424]

Pathway: XMP biosynthesis via salvage pathway (purine metabolism) in Rubellimicrobium roseum.
